Folate biosynthesis - Gardnerella vaginalis HMP9231
KEGG pathway gvh00790
Organism: Gardnerella vaginalis HMP9231 (Prokaryotes > Bacteria > Actinomycetota > Gardnerella)
Derived from the reference map by orthology, which does not show that the pathway is active here.
Class: Metabolism > Metabolism of cofactors and vitamins

Reactions
  7,8-Dihydroneopterin => 6-(Hydroxymethyl)-7,8-dihydropterin. 7,8-Dihydroneopterin <=> Glycolaldehyde + 6-(Hydroxymethyl)-7,8-dihydropterin (R03504, EC 4.1.2.25). Catalysed by dihydroneopterin aldolase / 2-amino-4-hydroxy-6-hydroxymethyldihydropteridine diphosphokinase: HMPREF9231_1112.
  6-(Hydroxymethyl)-7,8-dihydropterin => 6-Hydroxymethyl-7,8-dihydropterin diphosphate. ATP + 6-(Hydroxymethyl)-7,8-dihydropterin <=> AMP + 6-Hydroxymethyl-7,8-dihydropterin diphosphate (R03503, EC 2.7.6.3). Catalysed by dihydroneopterin aldolase / 2-amino-4-hydroxy-6-hydroxymethyldihydropteridine diphosphokinase: HMPREF9231_1112.
  Dihydropteroate => Dihydrofolate. ATP + Dihydropteroate + L-Glutamate <=> ADP + Orthophosphate + Dihydrofolate (R02237, EC 6.3.2.12, 6.3.2.17). Catalysed by dihydrofolate synthase / folylpolyglutamate synthase: folC (HMPREF9231_0353).
  Dihydrofolate <=> Tetrahydrofolate. Tetrahydrofolate + NAD+ <=> Dihydrofolate + NADH + H+ (R00936, EC 1.5.1.3). Catalysed by dihydrofolate reductase: folA (HMPREF9231_1007).
  Dihydrofolate <=> Tetrahydrofolate. Tetrahydrofolate + NADP+ <=> Dihydrofolate + NADPH + H+ (R00939, EC 1.5.1.3). Catalysed by dihydrofolate reductase: folA.
  Dihydrofolate <=> Folate. Dihydrofolate + NAD+ <=> Folate + NADH + H+ (R02235, EC 1.5.1.3). Catalysed by dihydrofolate reductase: folA.
  Folate => Tetrahydrofolate. Tetrahydrofolate + 2 NAD+ <=> Folate + 2 NADH + 2 H+ (R00937, EC 1.5.1.3). Catalysed by dihydrofolate reductase: folA.
  Tetrahydrofolate <=> THF-L-glutamate. ATP + Tetrahydrofolate + L-Glutamate <=> ADP + Orthophosphate + THF-L-glutamate (R00942, EC 6.3.2.17). Catalysed by dihydrofolate synthase / folylpolyglutamate synthase: folC.
  Folate => Tetrahydrofolate. Tetrahydrofolate + 2 NADP+ <=> Folate + 2 NADPH + 2 H+ (R00940, EC 1.5.1.3). Catalysed by dihydrofolate reductase: folA.
  Dihydrofolate <=> Folate. Dihydrofolate + NADP+ <=> Folate + NADPH + H+ (R02236, EC 1.5.1.3). Catalysed by dihydrofolate reductase: folA.
  7,8-Dihydrobiopterin => Tetrahydrobiopterin. Tetrahydrobiopterin + NADP+ <=> 7,8-Dihydrobiopterin + NADPH + H+ (R11765, EC 1.5.1.3). Catalysed by dihydrofolate reductase: folA.
  THF-polyglutamate <=> THF-polyglutamate. ATP + THF-polyglutamate(n) + L-Glutamate <=> ADP + Orthophosphate + THF-polyglutamate(n+1) (R04241, EC 6.3.2.17). Catalysed by dihydrofolate synthase / folylpolyglutamate synthase: folC.
